Organism: Arabidopsis thaliana
Source: MapMan bin assignment (MapMan store resource 532)

Genes assigned to this bin (1):
- ARF3 (ADP-ribosylation factor 3)

MapMan bin: Vesicle trafficking > retrograde trafficking > Coat protein I (COPI) coatomer machinery > coat protein recruiting > ARF-GTPase activities > ARF-GTPase (ARFE1)
Identifier: 22.2.1.2.1.4
Parent bin: Vesicle trafficking > retrograde trafficking > Coat protein I (COPI) coatomer machinery > coat protein recruiting > ARF-GTPase activities
